EMBL GEMs Woeseia oceani XK5: Anaplerotic Reactions
Organism: Woeseia oceani XK5
7 reactions and 8 genes.
The model file names no subsystems; reactions are grouped by the subsystem or pathway that their identifiers have in BiGG, VMH, KEGG or MetaCyc, so a group may be only a fragment of its pathway.

1. Isocitrate lyase, EC 4.1.3.1
   Isocitrate => Glyoxylate + Succinate  (cytosol)
   Genes: WP_068616478.1

2. Malate synthase, EC 2.3.3.9
   Acetyl-CoA + Glyoxylate + H2O => CoA + H+ + L-Malate  (cytosol)
   Genes: WP_068616600.1

3. Malic enzyme (NADP), EC 1.1.1.40
   L-Malate + NADP+ => CO2 + NADPH + Pyruvate  (cytosol)
   Genes: WP_068612486.1

4. Inorganic diphosphatase, EC 3.6.1.1
   H2O + Diphosphate => H+ + 2 Phosphate  (cytosol)
   Genes: WP_068612859.1 or WP_068615024.1 or WP_068619383.1

5. Inorganic triphosphatase, EC 3.6.1.25
   H2O + Inorganic triphosphate => H+ + Phosphate + Diphosphate  (cytosol)
   Genes: WP_068612859.1 or WP_068615024.1

6. Phosphoenolpyruvate carboxylase, EC 4.1.1.31
   CO2 + H2O + Phosphoenolpyruvate => H+ + Oxaloacetate + Phosphate  (cytosol)
   Genes: WP_082990242.1

7. Phosphoenolpyruvate carboxykinase, EC 4.1.1.49
   ATP + Oxaloacetate => ADP + CO2 + Phosphoenolpyruvate  (cytosol)
   Genes: WP_068614815.1

Genes: WP_068616478.1, WP_068616600.1, WP_068612486.1, WP_068612859.1, WP_068615024.1, WP_068619383.1, WP_082990242.1, WP_068614815.1